GMP biosynthesis in Halorarum salinum

Class: Purine metabolism. Proteins placed by automatic annotation (unreviewed entries).

Sub-pathway: GMP from XMP (L-Gln route)
Step 1 of 1: GMP synthase (glutamine-hydrolyzing) (EC 6.3.5.2). Genes: guaA (HUG12_07235, A0A7D5LA56), guaAA (HUG12_19740, A0A7D5LD23)
  XMP + L-glutamine + ATP + H2O = GMP + L-glutamate + AMP + diphosphate + 2 H(+) [RHEA:11680]
